LOC104820163 targets
Tarenaya hassleriana, PlantRegMap

Product: transcription factor MYB1R1-like
Method: promoter scan with the factor's binding motif, no further support

Genes with the motif in their promoter (408):
LOC104827509, LOC104810182, LOC104823730, LOC104798606, LOC104813772, LOC104823719, LOC104803707, LOC104819463, LOC104824388, LOC104812541, LOC104800874, LOC104826853, LOC104804595, LOC104820600, LOC104819897, LOC104804073, LOC104800589, LOC104823629, LOC104824979, LOC104815646, LOC104809554, LOC104815578, LOC104815822, LOC104814596, LOC104810556,
LOC104810765, LOC104823751, LOC104817705, LOC104819604, LOC104817341, LOC104801194, LOC104812195, LOC104815143, LOC104813342, LOC104821024, LOC104809026, LOC104826321, LOC104808202, LOC104803437, LOC104808772, LOC104823531, LOC104824307, LOC104798507, LOC104799790, LOC104819415, LOC104824209, LOC104813728, LOC104803703, LOC104802582, LOC104804257,
LOC104820410, LOC104811178, LOC104815866, LOC104802236, LOC104798399, LOC104823028, LOC104827514, LOC104802395, LOC104801378, LOC104816027, LOC104802896, LOC104827054, LOC104822436, LOC104823555, LOC104809200, LOC104808910, LOC104801005, LOC104803378, LOC104811708, LOC104807303, LOC104800974, LOC104810866, LOC104803254, LOC104823732, LOC104817535,
LOC104801858, LOC104827508, LOC104804926, LOC104813206, LOC104798326, LOC104816435, LOC104806878, LOC104820119, LOC104822983, LOC104813507, LOC104817480, LOC104815254, LOC104820745, LOC104802276, LOC104810819, LOC104825289, LOC104817764, LOC104808292, LOC104810592, LOC104816599, LOC104805894, LOC104827174, LOC104822999, LOC104822892, LOC104800493,
LOC104799663, LOC104798509, LOC104818484, LOC104810030, LOC104806489, LOC104808024, LOC104816929, LOC104815611, LOC104825054, LOC104818932, LOC104802650, LOC104799599, LOC104805367, LOC104821773, LOC104810135, LOC104806277, LOC104820659, LOC104802375, LOC104817923, LOC104813557, LOC104805822, LOC104813625, LOC104800598, LOC104802880, LOC104810070,
LOC104812067, LOC104824870, LOC104805652, LOC104820851, LOC104820244, LOC104798330, LOC104819776, LOC104802643, LOC104812176, LOC104802235, LOC104803565, LOC104810432, LOC104799124, LOC104799385, LOC104820159, LOC104801519, LOC104806170, LOC104798444, LOC104827562, LOC104808851, LOC104818769, LOC104807566, LOC104814872, LOC104803770, LOC104800585,
LOC104808241, LOC104805456, LOC104824527, LOC104822645, LOC104819533, LOC104818821, LOC104825926, LOC104813751, LOC104805742, LOC104814757, LOC104822859, LOC104825118, LOC104818399, LOC104820551, LOC104801897, LOC104811342, LOC104802366, LOC104813520, LOC104802369, LOC104820197, LOC104820446, LOC104810400, LOC104813816, LOC104809362, LOC104816167,
LOC104817282, LOC104805765, LOC104813587, LOC104820678, LOC104805430, LOC104820393, LOC104820793, LOC104815326, LOC104806560, LOC104821023, LOC104798715, LOC104821538, LOC104822653, LOC104818515, LOC104802682, LOC104818657, LOC104827259, LOC104827624, LOC104806530, LOC104804670, LOC104822886, LOC104814148, LOC104819754, LOC104816296, LOC104799155,
LOC104801173, LOC104813872, LOC104810515, LOC104822627, LOC104808992, LOC104807916, LOC104818337, LOC104808780, LOC104813016, LOC104816919, LOC104807193, LOC104819844, LOC104808651, LOC104807150, LOC104811116, LOC104800656, LOC104819562, LOC104827542, LOC104825297, LOC104826506, LOC104808846, LOC104806997, LOC104824864, LOC104808879, LOC104818308,
LOC104802396, LOC104816994, LOC104807237, LOC104819605, LOC104823817, LOC104827047, LOC104815863, LOC104818674, LOC104826836, LOC104808969, LOC104822815, LOC104804316, LOC104809307, LOC104817701, LOC104819162, LOC104814716, LOC104812045, LOC104812498, LOC104821847, LOC104800616, LOC104820435, LOC104808850, LOC104822674, LOC104815704, LOC104818160,
LOC104824144, LOC104807633, LOC104804774, LOC104817166, LOC104810415, LOC104823709, LOC104808580, LOC104818567, LOC104807356, LOC104814785, LOC104821567, LOC104811203, LOC104811052, LOC104804011, LOC104806835, LOC104813052, LOC104813808, LOC104808169, LOC104824191, LOC104820167, LOC104810606, LOC104826630, LOC104803409, LOC104810998, LOC104799725,
LOC104820723, LOC104807911, LOC104812645, LOC104819402, LOC104826988, LOC104805423, LOC104824275, LOC104820177, LOC104818770, LOC104820622, LOC104810708, LOC104803242, LOC104824925, LOC104813305, LOC104813095, LOC104801047, LOC104803327, LOC104800460, LOC104811250, TRNAM-CAU, LOC104819083, LOC104824206, LOC104825933, LOC104804844, LOC104824635,
LOC104807707, LOC104825041, LOC104810320, LOC104817914, LOC104805406, LOC104818197, LOC104824072, LOC104805183, LOC104812902, LOC104802929, LOC104814175, LOC104820909, LOC104805012, LOC104803119, LOC104821998, LOC104827048, LOC104803099, LOC104802774, LOC104824477, LOC104800646, LOC104799993, LOC104825292, LOC104817749, LOC104810591, LOC104803373,
LOC104817668, LOC104799400, LOC104824847, LOC104814051, LOC104804411, LOC104798840, LOC104808911, LOC104811713, LOC104812202, LOC104804939, LOC104821904, LOC104823769, LOC104811371, LOC104807840, LOC104812605, LOC104809755, LOC104811575, LOC104800418, LOC104821133, LOC104812656, LOC104813510, LOC104807375, LOC104824259, LOC104814202, LOC104819416,
LOC104805301, LOC104822402, LOC104825787, LOC104800637, LOC104826940, LOC104801564, LOC104813724, LOC104800210, LOC104803969, LOC104814917, LOC104804772, LOC104799334, LOC104806278, LOC104819368, LOC104823842, LOC104804775, LOC104810287, LOC104819527, LOC104825990, LOC104821208, LOC104810950, LOC104802583, LOC104798528, LOC104823106, LOC104810492,
LOC104803815, LOC104824902, LOC104820855, LOC104816991, LOC104799573, LOC104803759, LOC104799805, LOC104822930, LOC104805623, LOC104822820, LOC104803203, LOC104809946, LOC104803701, LOC104816793, LOC104799839, LOC104821367, LOC104820853, LOC104815864, LOC104813102, LOC104820034, LOC104823889, LOC104808270, LOC104823325, LOC104800961, LOC104806576,
LOC104805371, LOC104815193, LOC104807139, LOC104803576, LOC104825220, LOC104809491, LOC104804244, LOC104799832
